Glyoxylate cycle in Pseudodesulfovibrio profundus

Class: Carbohydrate metabolism. Proteins placed by automatic annotation (unreviewed entries).

Sub-pathway: (S)-malate from isocitrate
Step 2 of 2: malate synthase (EC 2.3.3.9). Genes: glcB (DPRO_2231, A0A2C8F9F9)
  glyoxylate + acetyl-CoA + H2O = (S)-malate + CoA + H(+) [RHEA:18181]
